Organism: Streptomyces inhibens. Proteins placed by automatic annotation (unreviewed entries).

Sub-pathway: IMP from hypoxanthine
Step 1 of 1: hypoxanthine phosphoribosyltransferase (EC 2.4.2.8). Genes: hpt (DY245_39525, A0A371PRM3)
  IMP + diphosphate = hypoxanthine + 5-phospho-alpha-D-ribose 1-diphosphate [RHEA:17973]
  GMP + diphosphate = guanine + 5-phospho-alpha-D-ribose 1-diphosphate [RHEA:25424]

Pathway: IMP biosynthesis via salvage pathway (purine metabolism) in Streptomyces inhibens.
